# Thecc1EG037381 targets

Organism: Theobroma cacao
Source: PlantRegMap
Method: promoter scan with the factor's binding motif, no further support

Genes with the motif in their promoter (127):
Thecc1EG021962, Thecc1EG034271, Thecc1EG020897, Thecc1EG007182, Thecc1EG037468, Thecc1EG016040, Thecc1EG030858, Thecc1EG023763, Thecc1EG029739, Thecc1EG023988, Thecc1EG012354, Thecc1EG004039, Thecc1EG006701, Thecc1EG025665, Thecc1EG011951, Thecc1EG018531, Thecc1EG015109, Thecc1EG011475, Thecc1EG014697, Thecc1EG012876, Thecc1EG028465, Thecc1EG022448, Thecc1EG034179, Thecc1EG042727, Thecc1EG024443,
Thecc1EG041024, Thecc1EG046719, Thecc1EG033419, Thecc1EG002182, Thecc1EG016047, Thecc1EG007655, Thecc1EG026547, Thecc1EG015833, Thecc1EG041690, Thecc1EG019295, Thecc1EG030441, Thecc1EG042221, Thecc1EG006818, Thecc1EG036408, Thecc1EG028321, Thecc1EG006184, Thecc1EG027176, Thecc1EG016534, Thecc1EG006727, Thecc1EG006654, Thecc1EG047054, Thecc1EG012713, Thecc1EG006435, Thecc1EG027904, Thecc1EG000287,
Thecc1EG002597, Thecc1EG037906, Thecc1EG004260, Thecc1EG006858, Thecc1EG008886, Thecc1EG042050, Thecc1EG034049, Thecc1EG020867, Thecc1EG025996, Thecc1EG020535, Thecc1EG032095, Thecc1EG017091, Thecc1EG005677, Thecc1EG027192, Thecc1EG015982, Thecc1EG012360, Thecc1EG003536, Thecc1EG042715, Thecc1EG034050, Thecc1EG043037, Thecc1EG019367, Thecc1EG006958, Thecc1EG041874, Thecc1EG019103, Thecc1EG004628,
Thecc1EG021420, Thecc1EG002627, Thecc1EG042411, Thecc1EG041242, Thecc1EG041488, Thecc1EG022011, Thecc1EG038912, Thecc1EG046703, Thecc1EG011889, Thecc1EG002274, Thecc1EG033176, Thecc1EG000257, Thecc1EG032411, Thecc1EG000567, Thecc1EG007624, Thecc1EG020424, Thecc1EG036409, Thecc1EG015403, Thecc1EG034571, Thecc1EG030041, Thecc1EG021416, Thecc1EG034696, Thecc1EG041875, Thecc1EG006355, Thecc1EG016459,
Thecc1EG005437, Thecc1EG022447, Thecc1EG041872, Thecc1EG037589, Thecc1EG034570, Thecc1EG028275, Thecc1EG021417, Thecc1EG015363, Thecc1EG018879, Thecc1EG033178, Thecc1EG005423, Thecc1EG006230, Thecc1EG008069, Thecc1EG000708, Thecc1EG001712, Thecc1EG039725, Thecc1EG028828, Thecc1EG016198, Thecc1EG024944, Thecc1EG022771, Thecc1EG003962, Thecc1EG031863, Thecc1EG025225, Thecc1EG015402, Thecc1EG038892,
Thecc1EG041501, Thecc1EG002193
